One subsystem of EMBL GEMs Flavobacterium degerlachei DSM 15718, a genome-scale metabolic model of Flavobacterium degerlachei DSM 15718: 23 reactions and 23 genes.
The model file names no subsystems; reactions are grouped by the subsystem or pathway that their identifiers have in BiGG, VMH, KEGG or MetaCyc, so a group may be only a fragment of its pathway.

reaction | equation | compartment | EC | gene rule | PMID
Adenylosuccinate synthase | L-Aspartate + GTP + IMP -> N6-(1,2-Dicarboxyethyl)-AMP + GDP + 2 H+ + Phosphate | cytosol | 6.3.4.4 | WP_091431100.1 | -
Adenylsuccinate lyase | N6-(1,2-Dicarboxyethyl)-AMP <-> AMP + Fumarate | cytosol | 4.3.2.2 | WP_091434107.1 | -
Adenylosuccinate lyase | (S)-2-[5-Amino-1-(5-phospho-D-ribosyl)imidazole-4-carboxamido]succinate <-> 5-Amino-1-(5-Phospho-D-ribosyl)imidazole-4-carboxamide + Fumarate | cytosol | 4.3.2.2 | WP_091434107.1 | -
Phosphoribosylaminoimidazolecarboxamide formyltransferase | 10-Formyltetrahydrofolate + 5-Amino-1-(5-Phospho-D-ribosyl)imidazole-4-carboxamide <-> 5-Formamido-1-(5-phospho-D-ribosyl)imidazole-4-carboxamide + 5,6,7,8-Tetrahydrofolate | cytosol | 2.1.2.3 | WP_091431662.1 | -
IMP cyclohydrolase | H2O + IMP <-> 5-Formamido-1-(5-phospho-D-ribosyl)imidazole-4-carboxamide | cytosol | 3.5.4.10 | WP_091431662.1 | -
Phosphoribosylglycinamide formyltransferase | 10-Formyltetrahydrofolate + N1-(5-Phospho-D-ribosyl)glycinamide <-> N2-Formyl-N1-(5-phospho-D-ribosyl)glycinamide + H+ + 5,6,7,8-Tetrahydrofolate | cytosol | 2.1.2.2 | WP_091429064.1 or WP_091432851.1 | -
Phosphoribosylformylglycinamidine synthase | ATP + N2-Formyl-N1-(5-phospho-D-ribosyl)glycinamide + L-Glutamine + H2O -> ADP + 2-(Formamido)-N1-(5-phospho-D-ribosyl)acetamidine + L-Glutamate + H+ + Phosphate | cytosol | 6.3.5.3 | WP_091429253.1 | -
Phosphoribosylaminoimidazole synthase | ATP + 2-(Formamido)-N1-(5-phospho-D-ribosyl)acetamidine -> ADP + 5-amino-1-(5-phospho-D-ribosyl)imidazole + 2 H+ + Phosphate | cytosol | 6.3.3.1 | WP_091429724.1 | -
Aspartate carbamoyltransferase | L-Aspartate + Carbamoyl phosphate -> N-Carbamoyl-L-aspartate + H+ + Phosphate | cytosol | 2.1.3.2 | WP_091434877.1 | -
Dihydroorotase | (S)-Dihydroorotate + H2O <-> N-Carbamoyl-L-aspartate + H+ | cytosol | 3.5.2.3 | WP_091429602.1 or WP_091431653.1 or WP_091433971.1 | -
CTP synthase (glutamine) | ATP + L-Glutamine + H2O + UTP -> ADP + CTP + L-Glutamate + 2 H+ + Phosphate | cytosol | 6.3.4.2 | WP_091429684.1 | -
Dihydoorotic acid dehydrogenase (quinone8) | (S)-Dihydroorotate + Ubiquinone-8 -> Orotate + Ubiquinol-8 | cytosol | - | WP_091434093.1 | -
Orotate phosphoribosyltransferase | Orotidine 5'-phosphate + Diphosphate <-> Orotate + 5-Phospho-alpha-D-ribose 1-diphosphate | cytosol | 2.4.2.10 | WP_091432316.1 | -
Glutamine phosphoribosyldiphosphate amidotransferase | L-Glutamine + H2O + 5-Phospho-alpha-D-ribose 1-diphosphate -> L-Glutamate + Diphosphate + 5-Phospho-beta-D-ribosylamine | cytosol | 2.4.2.14 | WP_091429072.1 or WP_091433576.1 | -
Phosphoribosylglycinamide synthase | ATP + Glycine + 5-Phospho-beta-D-ribosylamine <-> ADP + N1-(5-Phospho-D-ribosyl)glycinamide + H+ + Phosphate | cytosol | 6.3.4.13 | WP_091428752.1 | -
GAR transformylase-T | ATP + Formate + N1-(5-Phospho-D-ribosyl)glycinamide -> ADP + N2-Formyl-N1-(5-phospho-D-ribosyl)glycinamide + H+ + Phosphate | cytosol | 2.1.2.- | WP_091432851.1 | -
Dihydroorotic acid (menaquinone-8) | (S)-Dihydroorotate + Menaquinone 8 -> Menaquinol 8 + Orotate | cytosol | - | WP_091434093.1 | -
Dihydoorotic acid dehydrogenase  irreversible | (S)-Dihydroorotate + O2 -> Hydrogen peroxide + Orotate | cytosol | 1.3.99.11 | WP_091434093.1 | -
IMP dehydrogenase | H2O + IMP + Nicotinamide adenine dinucleotide -> H+ + Nicotinamide adenine dinucleotide - reduced + Xanthosine 5'-phosphate | cytosol | 1.1.1.205 | WP_091434103.1 or WP_091434486.1 | -
GMP synthase | ATP + L-Glutamine + H2O + Xanthosine 5'-phosphate -> AMP + L-Glutamate + GMP + 2 H+ + Diphosphate | cytosol | 6.3.5.2 | WP_091429693.1 | -
Guanylate kinase  GMPdATP | DATP + GMP <-> DADP + GDP | cytosol | 2.7.4.8 | WP_091428984.1 | -
Orotidine-5'-phosphate decarboxylase | H+ + Orotidine 5'-phosphate -> CO2 + UMP | cytosol | 4.1.1.23 | WP_091431199.1 | -
Phosphoribosylaminoimidazolesuccinocarboxamide synthase | 5-amino-1-(5-phospho-D-ribosyl)imidazole-4-carboxylate + L-Aspartate + ATP -> (S)-2-[5-Amino-1-(5-phospho-D-ribosyl)imidazole-4-carboxamido]succinate + ADP + H+ + Phosphate | cytosol | 6.3.2.6 | WP_091433460.1 | -

Subsystem: Purine and Pyrimidine Biosynthesis